Free fatty acids regulate insulin secretion

Organism: Canis familiaris
Source: Reactome R-CFA-400451; GO: positive regulation of insulin secretion (GO:0032024)

Inferred computationally, by protein orthology, from the curated human pathway; names of forms and residue numbers follow that pathway's proteins.

PMID: 15047616, 17130640, 18606873, 18827341, 17395749

Part of: Regulation of insulin secretion
Sub-pathways:
- Fatty Acids bound to GPR40 (FFAR1) regulate insulin secretion
- Intracellular metabolism of fatty acids regulates insulin secretion

Members (sub-pathways included) (10): ACSL3, ACSL4, CD36, FFAR1, GNA11, GNA14, GNAQ, PLCB1, PLCB2, PLCB3